Organism: Actinia tenebrosa. Proteins placed by automatic annotation (unreviewed entries).

Other members. Genes: LOC116298900 (A0A6P8I7V3)

Pathway: L-ascorbate biosynthesis via UDP-alpha-D-glucuronate pathway (cofactor biosynthesis) in Actinia tenebrosa.
